Sphingolipid signaling pathway - Macrotis lagotis (bilby)
KEGG pathway mlao04071
Organism: Macrotis lagotis (bilby) (Eukaryotes > Animals > Mammals > other Metatheria)
Genes are placed on KEGG's reference pathway by orthology. The organism may not use every step.
Only part of this genome's gene assignments is listed here.
Class: Environmental Information Processing > Signal transduction

[Interactions and regulation (reference wiring, genes placed by orthology)]
* NSMAF activates SMPD2.
* TRADD activates TRAF2.
* TRAF2 indirectly activates SPHK2/SPHK1.
* Peroxynitrite indirectly activates SMPD1.
* Adenosine activates ADORA1 group (ADORA1, ADORA3, BDKRB2, OPRD1).
* ADORA1 group activates GNAI3/GNAI1/GNAI2.
* GNAI3/GNAI1/GNAI2 activates PLCB4 group (PLCB4, PLCB1, PLCB3, PLCB2).
* PLCB4 group indirectly activates PRKCE.
* PRKCE activates SPHK2/SPHK1.
* FCER1G binds FYN.
* FYN activates GAB2.
* GAB2 activates PIK3CA group (PIK3CA, PIK3CB, PIK3CD, PIK3R1, PIK3R2, PIK3R3).
* PIK3CA group activates Phosphatidylinositol-3,4,5-trisphosphate.
* Phosphatidylinositol-3,4,5-trisphosphate activates PLD1/PLD2.
* PLD1/PLD2 activates SPHK2/SPHK1.
* N-Acylsphingosine activates MAP3K5, PRKCZ and PPP2CA group (PPP2CA, PPP2CB, PPP2R1B, PPP2R2A, PPP2R2B, PPP2R2C, PPP2R2D, PPP2R3C, PPP2R3B, PPP2R3A, PPP2R5C, PPP2R5A, PPP2R5B, PPP2R5E, PPP2R5D, 141509713 [PPP2R1]).
* MAP3K5 activates MAPK9/MAPK10/MAPK8 and MAPK11 group (MAPK11, MAPK12, MAPK13, MAPK14).
* MAPK11 group indirectly activates BAX.
* MAPK11 group inhibits AKT1/AKT2/AKT3.
* AKT1/AKT2/AKT3 activates BCL2.
* BCL2 binds TP53.
* MAPK9/MAPK10/MAPK8 indirectly activates BAX.
* PRKCZ inhibits AKT1/AKT2/AKT3.
* PPP2CA group inhibits AKT1/AKT2/AKT3 and BCL2 by dephosphorylation.
* MAPK3/MAPK1 activates SPHK2/SPHK1.
* Sphingosine 1-phosphate activates S1PR1, S1PR2, S1PR4 and S1PR5.
* S1PR2 activates GNAI3/GNAI1/GNAI2, 141496428 [GNAQ] and GNA12/GNA13.
* GNAI3/GNAI1/GNAI2 activates HRAS/KRAS/NRAS and PIK3CA group.
* HRAS/KRAS/NRAS activates RAF1.
* RAF1 activates MAP2K1/MAP2K2/141522752 [MAP2K1] by phosphorylation.
* MAP2K1/MAP2K2/141522752 [MAP2K1] activates MAPK3/MAPK1 by phosphorylation.
* PIK3CA group activates RAC1/RAC2/RAC3.
* Phosphatidylinositol-3,4,5-trisphosphate activates PDPK1.
* PDPK1 activates AKT1/AKT2/AKT3.
* AKT1/AKT2/AKT3 activates NOS3 by phosphorylation.
* NOS3 activates Nitric oxide.
* PLCB4 group activates D-myo-Inositol 1,4,5-trisphosphate and Diacylglycerol.
* Diacylglycerol activates PRKCA/PRKCB/PRKCG.
* 141496428 [GNAQ] activates PLCB4 group.
* GNA12/GNA13 activates RHOA.
* RHOA activates ROCK1/ROCK2.
* ROCK1/ROCK2 activates PTEN and NFKB1/RELA.
* S1PR1 activates GNAI3/GNAI1/GNAI2.
* S1PR5 activates GNAI3/GNAI1/GNAI2 and GNA12/GNA13.
* S1PR4 activates GNAI3/GNAI1/GNAI2 and GNA12/GNA13.

[Genes]
* 141504439: serine palmitoyltransferase 3-like [K00654; EC 2.3.1.50]
* PIK3CA (141490744): phosphatidylinositol-4,5-bisphosphate 3-kinase catalytic subunit alpha/beta/delta [K00922; EC 2.7.1.153]
* PIK3CB (141507321): phosphatidylinositol-4,5-bisphosphate 3-kinase catalytic subunit alpha/beta/delta [K00922; EC 2.7.1.153]
* PIK3CD (141509177): phosphatidylinositol-4,5-bisphosphate 3-kinase catalytic subunit alpha/beta/delta [K00922; EC 2.7.1.153]
* PTEN (141520605): phosphatidylinositol-3,4,5-trisphosphate 3-phosphatase and dual-specificity protein phosphatase PTEN [K01110; EC 3.1.3.16, 3.1.3.48, 3.1.3.67]
* PLD1 (141490723): phospholipase D1/2 [K01115; EC 3.1.4.4]
* PLD2 (141514517): phospholipase D1/2 [K01115; EC 3.1.4.4]
* ACER2 (141502896): alkaline ceramidase [K01441; EC 3.5.1.23]
* SGPL1 (141520865): sphinganine-1-phosphate aldolase [K01634; EC 4.1.2.27]
* BAX (141509889): apoptosis regulator BAX [K02159]
* BCL2 (141500619): apoptosis regulator Bcl-2 [K02161]
* NFKB1 (141517302): nuclear factor NF-kappa-B p105 subunit [K02580]
* PIK3R1 (141498262): phosphoinositide-3-kinase regulatory subunit alpha/beta/delta [K02649]
* PIK3R2 (141501125): phosphoinositide-3-kinase regulatory subunit alpha/beta/delta [K02649]
* PIK3R3 (141512534): phosphoinositide-3-kinase regulatory subunit alpha/beta/delta [K02649]
* PRKCA (141514180): classical protein kinase C alpha type [K02677; EC 2.7.11.13]
* HRAS (141518566): GTPase HRas [K02833]
* TNF (141489601): tumor necrosis factor superfamily, member 2 [K03156]
* TRADD (141499951): tumor necrosis factor receptor type 1-associated DEATH domain protein [K03171]
* TRAF2 (141505114): TNF receptor-associated factor 2 [K03173; EC 2.3.2.27]
* PPP2R1B (141508235): serine/threonine-protein phosphatase 2A regulatory subunit A [K03456]
* 141509713: serine/threonine-protein phosphatase 2A regulatory subunit A [K03456]
* BDKRB2 (141506336): bradykinin receptor B2 [K03916]
* OPRD1 (141508880): delta-type opioid receptor [K04213]
* ADORA1 (141512993): adenosine receptor A1 [K04265]
* ADORA3 (141488395): adenosine receptor A3 [K04268]
* S1PR1 (141488309): sphingosine 1-phosphate receptor 1 [K04288]
* S1PR2 (141500273): sphingosine 1-phosphate receptor 2 [K04292]
* S1PR4 (141501157): sphingosine 1-phosphate receptor 4 [K04293]
* S1PR5 (141500291): sphingosine 1-phosphate receptor 5 [K04295]
* GNA12 (141496895): guanine nucleotide-binding protein subunit alpha-12 [K04346]
* PPP2R2A (141494054): serine/threonine-protein phosphatase 2A regulatory subunit B [K04354]
* PPP2R2B (141506162): serine/threonine-protein phosphatase 2A regulatory subunit B [K04354]
* PPP2R2C (141518102): serine/threonine-protein phosphatase 2A regulatory subunit B [K04354]
* PPP2R2D (141520556): serine/threonine-protein phosphatase 2A regulatory subunit B [K04354]
* RAF1 (141496234): RAF proto-oncogene serine/threonine-protein kinase [K04366; EC 2.7.11.1]
* MAP2K1 (141521659): mitogen-activated protein kinase kinase 1 [K04368; EC 2.7.12.2]
* 141522752: mitogen-activated protein kinase kinase 1 [K04368; EC 2.7.12.2]
* MAP2K2 (141500645): mitogen-activated protein kinase kinase 2 [K04369; EC 2.7.12.2]
* MAPK3 (141495705): mitogen-activated protein kinase 1/3 [K04371; EC 2.7.11.24]
* MAPK1 (141502056): mitogen-activated protein kinase 1/3 [K04371; EC 2.7.11.24]
* PPP2CA (141506626): serine/threonine-protein phosphatase 2A catalytic subunit [K04382; EC 3.1.3.16]
* PPP2CB (141517349): serine/threonine-protein phosphatase 2A catalytic subunit [K04382; EC 3.1.3.16]
* RAC1 (141498518): Ras-related C3 botulinum toxin substrate 1 [K04392]
* MAP3K5 (141488006): mitogen-activated protein kinase kinase kinase 5 [K04426; EC 2.7.11.25]
* MAPK9 (141505911): mitogen-activated protein kinase 8/9/10 (c-Jun N-terminal kinase) [K04440; EC 2.7.11.24]
* MAPK10 (141517534): mitogen-activated protein kinase 8/9/10 (c-Jun N-terminal kinase) [K04440; EC 2.7.11.24]
* MAPK8 (141521017): mitogen-activated protein kinase 8/9/10 (c-Jun N-terminal kinase) [K04440; EC 2.7.11.24]
* MAPK11 (141515526): p38 MAP kinase [K04441; EC 2.7.11.24]
* MAPK12 (141515527): p38 MAP kinase [K04441; EC 2.7.11.24]
* MAPK13 (141523336): p38 MAP kinase [K04441; EC 2.7.11.24]
* MAPK14 (141523339): p38 MAP kinase [K04441; EC 2.7.11.24]
* TP53 (141514581): tumor protein p53 [K04451]
* AKT1 (141506437): RAC serine/threonine-protein kinase [K04456; EC 2.7.11.1]
* AKT2 (141509479): RAC serine/threonine-protein kinase [K04456; EC 2.7.11.1]
* AKT3 (141513246): RAC serine/threonine-protein kinase [K04456; EC 2.7.11.1]
* RHOA (141495984): Ras homolog gene family, member A [K04513]
* ROCK1 (141503466): Rho-associated protein kinase 1 [K04514; EC 2.7.11.39]
* GNAI3 (141488353): guanine nucleotide-binding protein G(i) subunit alpha [K04630]
* GNAI1 (141493117): guanine nucleotide-binding protein G(i) subunit alpha [K04630]
* GNAI2 (141496010): guanine nucleotide-binding protein G(i) subunit alpha [K04630]
* 141496428: guanine nucleotide-binding protein G(q) subunit alpha [K04634]
* GNA13 (141514171): guanine nucleotide-binding protein subunit alpha-13 [K04639]
* CERS1 (141501067): sphingoid base N-stearoyltransferase [K04710; EC 2.3.1.299]
* DEGS2 (141506361): sphingolipid 4-desaturase/C4-monooxygenase [K04712; EC 1.14.19.17, 1.14.18.5]
* DEGS1 (141513189): sphingolipid 4-desaturase/C4-monooxygenase [K04712; EC 1.14.19.17, 1.14.18.5]
* SGMS2 (141517578): sphingomyelin synthase / ceramide phosphoethanolamine synthase / phosphatidylethanolamine phospholipase C [K04714; EC 2.7.8.27, 2.7.8.48, 3.1.4.62]
* SGMS1 (141520611): sphingomyelin synthase / ceramide phosphoethanolamine synthase / phosphatidylethanolamine phospholipase C [K04714; EC 2.7.8.27, 2.7.8.48, 3.1.4.62]
* SGPP1 (141522492): sphingosine-1-phosphate phosphatase 1 [K04716; EC 3.1.3.114]
* SGPP2 (141490893): sphingosine-1-phosphate phosphotase 2 [K04717; EC 3.1.3.114]
* SPHK2 (141509922): sphingosine kinase [K04718; EC 2.7.1.91]
* SPHK1 (141514050): sphingosine kinase [K04718; EC 2.7.1.91]
* RELA (141518767): transcription factor p65 [K04735]
* ABCC1 (141495304): ATP-binding cassette, subfamily C (CFTR/MRP), member 1 [K05665; EC 7.6.2.3]
* FYN (141487819): tyrosine-protein kinase Fyn [K05703; EC 2.7.10.2]
* PLCB4 (141504452): phosphatidylinositol phospholipase C, beta [K05858; EC 3.1.4.11]
* PLCB1 (141504455): phosphatidylinositol phospholipase C, beta [K05858; EC 3.1.4.11]
* PLCB3 (141518832): phosphatidylinositol phospholipase C, beta [K05858; EC 3.1.4.11]
* PLCB2 (141522028): phosphatidylinositol phospholipase C, beta [K05858; EC 3.1.4.11]
* PDPK1 (141495533): 3-phosphoinositide dependent protein kinase-1 [K06276; EC 2.7.11.1]
* KRAS (141493218): GTPase KRas [K07827]
* NRAS (141488434): GTPase NRas [K07828]
* RAC2 (141515365): Ras-related C3 botulinum toxin substrate 2 [K07860]
* RAC3 (141514228): Ras-related C3 botulinum toxin substrate 3 [K07861]
* FCER1G (141488235): high affinity immunoglobulin epsilon receptor subunit gamma [K07983]
* GAB2 (141508400): GRB2-associated-binding protein 2 [K08091]
* PPP2R3C (141506533): serine/threonine-protein phosphatase 2A regulatory subunit B'' [K11583]
* PPP2R3B (141506692): serine/threonine-protein phosphatase 2A regulatory subunit B'' [K11583]
* PPP2R3A (141507298): serine/threonine-protein phosphatase 2A regulatory subunit B'' [K11583]
* PPP2R5C (141506376): serine/threonine-protein phosphatase 2A regulatory subunit B' [K11584]
* PPP2R5A (141513112): serine/threonine-protein phosphatase 2A regulatory subunit B' [K11584]
* PPP2R5B (141518807): serine/threonine-protein phosphatase 2A regulatory subunit B' [K11584]
* PPP2R5E (141522489): serine/threonine-protein phosphatase 2A regulatory subunit B' [K11584]
* PPP2R5D (141523640): serine/threonine-protein phosphatase 2A regulatory subunit B' [K11584]
* ASAH1 (141517327): acid ceramidase [K12348; EC 3.5.1.23]
* ASAH2 (141522970): neutral ceramidase [K12349; EC 3.5.1.23]
* SMPD1 (141508645): sphingomyelin phosphodiesterase [K12350; EC 3.1.4.12]
* SMPD2 (141487785): sphingomyelin phosphodiesterase 2 [K12351; EC 3.1.4.12]
* NOS3 (141492727): nitric-oxide synthase, endothelial [K13242; EC 1.14.13.39]
* ROCK2 (141502757): Rho-associated protein kinase 2 [K17388; EC 2.7.11.39]
* PRKCE (141501308): novel protein kinase C epsilon type [K18050; EC 2.7.11.13]
* PRKCZ (141509284): atypical protein kinase C zeta type [K18952; EC 2.7.11.13]
* NSMAF (141497044): factor associated with neutral sphingomyelinase activation [K18953]
* PRKCB (141495469): classical protein kinase C beta type [K19662; EC 2.7.11.13]
* PRKCG (141509944): classical protein kinase C gamma type [K19663; EC 2.7.11.13]
* CERS6 (141507794): sphingoid base N-palmitoyltransferase [K23727; EC 2.3.1.291]
* CERS5 (141514830): sphingoid base N-palmitoyltransferase [K23727; EC 2.3.1.291]
* CERS3 (141521548): very-long-chain ceramide synthase / ultra-long-chain ceramide synthase [K24622; EC 2.3.1.297, 2.3.1.298]
* 141522499: serine palmitoyltransferase small subunit A [K26384]
